EMBL GEMs Novosphingobium fuchskuhlense FNE08 7: genome-scale metabolic model of Novosphingobium fuchskuhlense FNE08 7
Built automatically with CarveMe from the RefSeq genome (Machado et al. 2018, PMID 30192979).

The model has 1503 reactions, 1123 metabolites and 673 genes. Metabolites by compartment: cytosol 795, periplasm 187, extracellular space 141.
The model file names no subsystems; reactions are grouped by the subsystem or pathway that their identifiers have in BiGG, VMH, KEGG or MetaCyc, so a group may be only a fragment of its pathway.

Subsystems (reactions, genes):
- Exchange and demand reactions: 144, 0
- Cofactor and Prosthetic Group Biosynthesis: 125, 95
- Glycerophospholipid metabolism: 110, 16
- Cell Envelope Biosynthesis: 109, 36
- Transport, Inner Membrane: 94, 20
- Nucleotide Salvage Pathway: 79, 41
- Transport, Outer Membrane Porin: 76, 5
- Alternate Carbon Metabolism: 71, 66
- Membrane Lipid Metabolism: 53, 37
- Transport: 45, 24
- Transport, extracellular: 33, 17
- Arginine and proline metabolism: 29, 29
- Inorganic Ion Transport and Metabolism: 26, 17
- PHAs Metabolism: 24, 3
- Murein Recycling: 22, 18
- Purine and Pyrimidine Biosynthesis: 22, 20
- Tyrosine, Tryptophan, and Phenylalanine Metabolism: 20, 21
- Methionine Metabolism: 18, 14
- Glycolysis / Gluconeogenesis: 18, 21
- Oxidative Phosphorylation: 18, 20
- Reactions with no subsystem: 18, 12
- Transport, Outer Membrane: 17, 5
- Valine, leucine, and isoleucine metabolism: 15, 12
- Cysteine Metabolism: 13, 25
- Threonine and Lysine Metabolism: 13, 16
- Folate Metabolism: 13, 11
- Aromatic Compound degradation: 12, 5
- Pentose phosphate pathway: 12, 10
- Murein Biosynthesis: 12, 7
- Citric Acid Cycle: 11, 11
- Histidine metabolism: 10, 12
- Carbohydrates and related molecules: 9, 5
- Amino acids and related molecules: 9, 5
- Pyruvate metabolism: 8, 8
- Glycine and Serine Metabolism: 8, 9
- Central Metabolism: 8, 7
- Alanine and Aspartate Metabolism: 7, 10
- Anaplerotic Reactions: 7, 7
- 4 hydroxyphenylacetate catabolism: 6, 4
- Tyrosine metabolism: 6, 3
- Aromatic Compounds Degradation, B Ketoadipate pathway: 6, 2
- Vitamins and Cofactor Biosynthesis: 6, 4
- Lipids: 5, 3
- Nitrogen metabolism: 5, 5
- Methylglyoxal Metabolism: 5, 4
- Lysine metabolism: 5, 6
- Fatty acid activation: 5, 6
- Butanoate metabolism: 4, 2
- TCA cycle: 4, 4
- Amino Acid Metabolism: 4, 5
- Glutamate metabolism: 4, 7
- Glycine, serine, alanine, and threonine metabolism: 4, 4
- Fatty Acid Degradation: 3, 6
- Nucleotide Metabolism: 3, 3
- Sulfur metabolism: 3, 3
- Valine, leucine and isoleucine degradation: 3, 3
- Fructose and mannose metabolism: 3, 2
- Membrane bioenergetics: 3, 1
- Galactose metabolism: 3, 1
- Putative Transporters: 3, 1
- Nucleotides and nucleic acids: 3, 5
- Aromatic Acid Breakdown: 2, 1
- Nucleotides: 2, 3
- Glycerolipid metabolism: 2, 5
- Glycine, serine and threonine metabolism: 2, 2
- Starch and sucrose metabolism: 2, 3
- Other Amino Acid Metabolism: 2, 5
- Pyrimidine metabolism: 2, 1
- Folate biosynthesis: 2, 1
- Riboflavin metabolism: 2, 3
- Phosphate and sulfur: 2, 0
- Energy Metabolism: 2, 1
- Glyoxylate and dicarboxylate metabolism: 2, 6
- Glyoxylate Metabolism: 2, 2
- Glutathione metabolism: 2, 3
- NAD Metabolism: 2, 1
- Biomass and maintenance functions: 2, 2
- Gluconeogenesis: 2, 1
- Fatty Acid Metabolism: 2, 0
- Respiration: 2, 2
- Benzoate degradation: 1, 2
- Urea cycle and metabolism of amino groups: 1, 1
- Aminosugars metabolism: 1, 0
- Carbohydrate Metabolism: 1, 0
- Vitamins & Cofactor Biosynthesis: 1, 1
- Propanoate metabolism: 1, 1
- Coenzymes and prosthetic groups: 1, 1
- IMP Biosynthesis: 1, 2
- Redox Metabolism: 1, 4
- Ubiquinone Biosynthesis: 1, 1
- Starch metabolism: 1, 1
- Alternate Carbon and Nitrogen source, Amines and Polyamines Metabolism: 1, 2
- Cellulose Metabolism: 1, 0
- Purine metabolism: 1, 0
- UTP/CTP de novo Synthesis: 1, 1
- Methane metabolism: 1, 4
- Wood Ljungadhl Pathway: 1, 1
- Respiratory chain: 1, 2
- Membrane Metabolism: 1, 0
- Glycogen Metabolism: 1, 1
- Terpenoid backbone biosynthesis: 1, 1
- Anaplerotic Pathway: 1, 0
- Laminarine Metabolism: 1, 1
- Polyprenyl Metabolism: 1, 1
- Inositol phosphate metabolism: 1, 1
- 1 2 Propanediol Catabolism: 1, 1
- Inositol Metabolism: 1, 1
- Other: 1, 0
- Vitamin B6 metabolism: 1, 1
- Oxidoreduction of electron transfer metabolites: 1, 1
- Cofactor and Prosthetic Group Metabolism: 1, 4

Biomass reaction Biomass reaction: 0.000215957 10-Formyltetrahydrofolate + 0.497466 L-Alanine + 0.000215957 S-Adenosyl-L-methionine + 0.286451 L-Arginine + 0.233442 L-Asparagine + 0.233442 L-Aspartate + 52.4155 ATP + 0.00504062 Calcium + 0.00504062 Chloride + 0.000557809 Coenzyme A + 9.68419e-05 Co2+ + 0.129292 CTP + 0.000686609 Cu2+ + 0.0886878 L-Cysteine + 0.0253397 DATP + 0.0261638 DCTP + 0.0261638 DGTP + 0.0253397 DTTP + 0.000215957 Flavin adenine dinucleotide oxidized + 0.00650293 Fe2+ + 0.00756142 Fe3+ + 0.254849 L-Glutamine + 0.254849 L-Glutamate + 0.59329 Glycine + 0.208303 GTP + 47.0666 H2O + 0.0917461 L-Histidine + 0.281354 L-Isoleucine + 0.189029 Potassium + 0.436303 L-Leucine + 0.332324 L-Lysine + 0.148832 L-Methionine + 0.00840103 Magnesium + 0.000215957 5,10-Methylenetetrahydrofolate + 0.000669178 Mn2+ + 9.68419e-05 Menaquinol 8 + 0.00177318 Nicotinamide adenine dinucleotide + 0.000432883 Nicotinamide adenine dinucleotide phosphate + 0.179414 L-Phenylalanine + 0.214074 L-Proline + 0.000215957 Pyridoxal 5'-phosphate + 0.000215957 Riboflavin + 0.208977 L-Serine + 0.004201 Sulfate + 0.000215957 5,6,7,8-Tetrahydrofolate + 0.000215957 Thiamine diphosphate + 0.245675 L-Threonine + 0.0550478 L-Tryptophan + 0.133541 L-Tyrosine + 0.0968419 Undecaprenyl-diphospho-N-acetylmuramoyl-(N-acetylglucosamine)-L-ala-D-glu-meso-2,6-diaminopimeloyl-D-ala-D-ala + 0.139553 UTP + 0.409798 L-Valine + 0.000330231 Zinc => 52.2462 ADP + 52.2462 H+ + 52.242 Phosphate + 0.749462 Diphosphate